Organism: Lotus japonicus
Source: MapMan bin assignment (MapMan store resource 543)

Genes assigned to this bin (1):
- lotjagi2g1v0226200

MapMan bin: Protein homeostasis > autophagy > nucleation complexes > regulatory kinase component VPS15
Identifier: 19.3.2.4
Parent bin: Protein homeostasis > autophagy > nucleation complexes
